Pathway: Mannose type O-glycan biosynthesis - Leopardus geoffroyi (Geoffroy's cat)
KEGG pathway lgf00515
Organism: Leopardus geoffroyi (Geoffroy's cat) (Eukaryotes > Animals > Mammals > Carnivora)
The steps and any description are KEGG's general ones. This genome's genes are matched to them by orthology.
Class: Metabolism > Glycan biosynthesis and metabolism

[O-glycan biosynthesis, mannose type (core M3) (module M00872, complete in this genome)]
1. Dolichyl phosphate D-mannose + [Protein]-L-serine => (Man)1 (Ser/Thr)1. Dolichyl phosphate D-mannose + [Protein]-L-serine <=> Dolichyl phosphate + G13027 (R07620, EC 2.4.1.109). Catalysed by dolichyl-phosphate-mannose-protein mannosyltransferase: POMT2 (123584127), POMT1 (123592770).
2. (Man)1 (Ser/Thr)1 => (GlcNAc)1 (Man)1 (Ser/Thr)1. UDP-N-acetyl-D-glucosamine + G13027 <=> UDP + G13087 (R11407, EC 2.4.1.312). Catalysed by protein O-mannose beta-1,4-N-acetylglucosaminyltransferase: POMGNT2 (123575926).
3. (GlcNAc)1 (Man)1 (Ser/Thr)1 => O-mannose core M3. G13087 + UDP-N-acetyl-D-galactosamine <=> O-mannose core M3 + UDP (R12292, EC 2.4.1.313). Catalysed by beta-1,3-N-acetylgalactosaminyltransferase 2: B3GALNT2 (123576435).
4. O-mannose core M3 => Phospho-core M3. O-mannose core M3 + ATP <=> Phospho-core M3 + ADP (R12293, EC 2.7.1.183). Catalysed by glycoprotein-mannosyl O6-kinase: POMK (123588163).
5. New starting compound: CTP + D-Ribitol 5-phosphate => CDP-ribitol. CTP + D-Ribitol 5-phosphate <=> Diphosphate + CDP-ribitol (R02921, EC 2.7.7.40). Catalysed by D-ribitol-5-phosphate cytidylyltransferase: CRPPA (123606504).
6. CDP-ribitol + Phospho-core M3 => (GalNAc)1 (GlcNAc)1 (Man)1 (Rib-ol)1 (P)2 (Ser/Thr)1. Phospho-core M3 + CDP-ribitol <=> G13093 + CMP (R12294, EC 2.7.8.-). Catalysed by fukutin: FKTN (123592411).
7. (GalNAc)1 (GlcNAc)1 (Man)1 (Rib-ol)1 (P)2 (Ser/Thr)1 => (GalNAc)1 (GlcNAc)1 (Man)1 (Rib-ol)2 (P)3 (Ser/Thr)1. G13093 + CDP-ribitol <=> G13094 + CMP (R12295, EC 2.7.8.-). Catalysed by fukutin-related protein: FKRP (123578145).
8. (GalNAc)1 (GlcNAc)1 (Man)1 (Rib-ol)2 (P)3 (Ser/Thr)1 => (GalNAc)1 (GlcNAc)1 (Man)1 (Rib-ol)2 (Xyl)1 (P)3 (Ser/Thr)1. UDP-D-xylose + G13094 <=> UDP + G13095 (R12244, EC 2.4.2.61). Catalysed by alpha-dystroglycan beta1,4-xylosyltransferase: RXYLT1 (123591146).
9. (GalNAc)1 (GlcNAc)1 (Man)1 (Rib-ol)2 (Xyl)1 (P)3 (Ser/Thr)1 => (GalNAc)1 (GlcA)1 (GlcNAc)1 (Man)1 (Rib-ol)2 (Xyl)1 (P)3 (Ser/Thr)1. G13095 + UDP-D-glucuronate <=> G13096 + UDP (R12296, EC 2.4.1.-). Catalysed by beta-1,4-glucuronyltransferase 1: B4GAT1 (123602344).
10. (GalNAc)1 (GlcA)1 (GlcNAc)1 (Man)1 (Rib-ol)2 (Xyl)1 (P)3 (Ser/Thr)1 => (GalNAc)1 (GlcA)1 (GlcNAc)1 (Man)1 (Rib-ol)2 (Xyl)2 (P)3 (Ser/Thr)1. G13096 + UDP-D-xylose <=> G13097 + UDP (R12297, EC 2.4.2.-). Catalysed by glycosyltransferase-like protein LARGE: LARGE1 (123592216), LARGE2 (123602261).
11. (GalNAc)1 (GlcA)1 (GlcNAc)1 (Man)1 (Rib-ol)2 (Xyl)2 (P)3 (Ser/Thr)1 => (GalNAc)1 (GlcA)2 (GlcNAc)1 (Man)1 (Rib-ol)2 (Xyl)2 (P)3 (Ser/Thr)1. G13097 + UDP-D-glucuronate <=> G13098 + UDP (R12298, EC 2.4.1.-). Catalysed by glycosyltransferase-like protein LARGE: LARGE1, LARGE2.

[Further reactions]
* (Man)1 (Ser/Thr)1 => (GlcNAc)1 (Man)1 (Ser/Thr)1. UDP-N-acetyl-D-glucosamine + G13027 <=> UDP + G13026 (R07619, EC 2.4.1.-). Catalysed by beta-1,2-N-acetylglucosaminyltransferase: POMGNT1 (123597814).
* (GlcNAc)1 (Man)1 (Ser/Thr)1 => (GlcNAc)2 (Man)1 (Ser/Thr)1. UDP-N-acetyl-D-glucosamine + G13026 <=> UDP + G13028 (R07621, EC 2.4.1.-). Catalysed by mannosyl alpha-1,6-glycoprotein beta-1,6-N-acetyl-glucosaminyltransferase, isozyme B: MGAT5B (123604065).

[Other genes on the map]
* B3GAT1 (123600973): galactosylgalactosylxylosylprotein 3-beta-glucuronosyltransferase 1 [K00735; EC 2.4.1.135]
* ST3GAL3 (123597749): N-acetyllactosaminide alpha-2,3-sialyltransferase (sialyltransferase 6) [K00781; EC 2.4.3.6]
* FUT9 (123608743): 4-galactosyl-N-acetylglucosaminide 3-alpha-L-fucosyltransferase [K03663; EC 2.4.1.152]
* B4GALT1 (123593158): beta-1,4-galactosyltransferase 1 [K07966; EC 2.4.1.22, 2.4.1.90, 2.4.1.38, 2.4.1.-]
* B4GALT2 (123597756): beta-1,4-galactosyltransferase 2 [K07967; EC 2.4.1.22, 2.4.1.90, 2.4.1.38, 2.4.1.-]
* B4GALT3 (123586273): beta-1,4-galactosyltransferase 3 [K07968; EC 2.4.1.90, 2.4.1.38, 2.4.1.-]
* CHST10 (123580657): carbohydrate 3-sulfotransferase 10 [K09674; EC 2.8.2.-]
* B3GAT2 (123608588): galactosylgalactosylxylosylprotein 3-beta-glucuronosyltransferase 2 [K10157; EC 2.4.1.135]

[Modules complete in this genome]
* O-glycan biosynthesis, mannose type (core M3) (M00872)
